AGORA2 Melainabacterium MEL A1: Reactions with no subsystem
Organism: Melainabacterium MEL A1
1 reaction.

- 0.0030965 10-Formyltetrahydrofolate + 0.0030965 2-Demethylmenaquinone 8 + 0.0030965 5-Methyltetrahydrofolate + 0.0030965 acyl carrier protein + 0.025011 Peptidoglycan polymer (n subunits) + 0.0030965 Adenosylcobalamin + 0.42793 L-alanine + 0.0030965 S-Adenosyl-L-methionine + 0.2467 L-arginine + 0.20083 L-asparagine + 0.20083 L-aspartate + 40.1102 ATP + 0.0030965 calcium(2+) + 0.0030965 Chloride + 0.010648 cardiolipin (tetraoctadecanoyl, n-C18:0) + 0.010648 cardiolipin (14-methyl-hexadecanoyl, anteiso-C17) + 0.010648 cardiolipin (15-methyl-hexadecanoyl, iso-C17) + 0.0030965 CoA + 0.0030965 Co2+ + 0.025011 core oligosaccharide lipid A + 0.084104 CTP + 0.0030965 Cu2+ + 0.076146 L-cysteine + 0.016021 dATP + 0.016021 dCTP + 0.016021 dGTP + DNA replication + 0.02504 dTDP-L-rhamnose + 0.016021 dTTP + 0.0030965 FAD + 0.0030965 Fe2+ + 0.0030965 Fe3+ + 0.21909 L-glutamine + 0.21909 L-glutamate + 0.50987 Glycine + 0.0030965 Reduced glutathione + 0.13541 GTP + 35.5403 H2O + 0.079264 L-histidine + 0.2418 L-isoleucine + 0.0030965 potassium + 0.02504 KDO(2)-lipid IV(A) with laurate + 0.37539 L-leucine + 0.28544 L-lysine + 0.1278 L-methionine + 0.0030965 magnesium + 0.0030965 Mn2+ + 0.0030965 Menaquinone 8 + 0.0030965 NAD+ + 0.0030965 NADP+ + 0.010648 phosphatidylethanolamine (dioctadecanoyl, n-C18:0) + 0.010648 Phosphatidylethanolamine (14-methyl-hexadecanoyl, anteiso-C17) + 0.010648 Phosphatidylethanolamine (15-methyl-hexadecanoyl, iso-C17) + 0.010648 Phosphatidylglycerol (dioctadecanoyl, n-C18:0) + 0.010648 Phosphatidylglycerol (14-methyl-hexadecanoyl, anteiso-C17) + 0.010648 Phosphatidylglycerol (15-methyl-hexadecanoyl, iso-C17) + 0.15452 L-phenylalanine + 0.0030965 Protoheme + 0.18435 L-proline + Protein biosynthesis + 0.0030965 Putrescine + 0.0030965 Pyridoxal 5-phosphate + 0.0030965 Ubiquinone-8 + 0.0030965 Riboflavin + RNA transcription + 0.17946 L-serine + 0.0030965 Siroheme + 0.0030965 sulfate + 0.0030965 Spermidine + 0.0030965 5,6,7,8-Tetrahydrofolate + 0.0030965 Thiamine diphosphate + 0.21107 L-threonine + 0.047202 L-tryptophan + 0.12068 L-tyrosine + 0.025011 Undecaprenyl diphosphate + 0.090832 UTP + 0.35223 L-valine + 0.0030965 Zinc -> 0.025011 Peptidoglycan polymer (n-1 subunits) + 40 ADP + 0.0030965 apoprotein + Produced biomass + 0.0030965 Cobinamide + 0.0030965 5,6-Dimethylbenzimidazole + 40 H+ + 39.9969 phosphate + 0.4846 Diphosphate in the cytoplasm. biomass345, no gene assigned.